L-kynurenine degradation in Aquimarina spongiae

Class: Amino-acid degradation. Proteins placed by automatic annotation (unreviewed entries).

Sub-pathway: L-alanine and anthranilate from L-kynurenine
Step 1 of 1: kynureninase (EC 3.7.1.3). Genes: kynU (SAMN04488508_11129, A0A1M6KI28)
  L-kynurenine + H2O = anthranilate + L-alanine + H(+) [RHEA:16813]
  3-hydroxy-L-kynurenine + H2O = 3-hydroxyanthranilate + L-alanine + H(+) [RHEA:25143]
